1-deoxy-D-xylulose 5-phosphate biosynthesis in Scopulibacillus darangshiensis

Class: Metabolic intermediate biosynthesis. Proteins placed by automatic annotation (unreviewed entries).

Sub-pathway: 1-deoxy-D-xylulose 5-phosphate from D-glyceraldehyde 3-phosphate and pyruvate
Step 1 of 1: 1-deoxy-D-xylulose-5-phosphate synthase (EC 2.2.1.7). Genes: dxs (EV207_10373, A0A4R2P888)
  D-glyceraldehyde 3-phosphate + pyruvate + H(+) = 1-deoxy-D-xylulose 5-phosphate + CO2 [RHEA:12605]
